Pathway: Folate transport and metabolism - Colwellia psychrerythraea
KEGG pathway cps04981
Organism: Colwellia psychrerythraea (Prokaryotes > Bacteria > other Gammaproteobacteria > Colwellia)
Projected from a reference pathway through KEGG orthologs, so not all of it need apply to this organism.
Class: Organismal Systems > Digestive system

Genes
- CPS_3648: 5-formyltetrahydrofolate cyclo-ligase family protein [K01934; EC 6.3.3.2]
- folA (CPS_4505): dihydrofolate reductase [K00287; EC 1.5.1.3]
- glyA1 (CPS_0728): serine hydroxymethyltransferase [K00600; EC 2.1.2.1]
- glyA2 (CPS_2477): serine hydroxymethyltransferase [K00600; EC 2.1.2.1]
- glyA3 (CPS_3844): serine hydroxymethyltransferase [K00600; EC 2.1.2.1]
- glyA4 (CPS_4031): serine hydroxymethyltransferase [K00600; EC 2.1.2.1]
- thyA (CPS_3621): thymidylate synthase [K00560; EC 2.1.1.45]
- metH (CPS_1101): 5-methyltetrahydrofolate--homocysteine S-methyltransferase [K00548; EC 2.1.1.13]
